Parasphingopyxis sp. CP4

Carbohydrate-active enzymes of this genome, by CAZy family (locus or protein name [GenBank protein]).
Taxonomy ID: 2724527
Lineage: cellular organisms; Bacteria; Pseudomonadati; Pseudomonadota; Alphaproteobacteria; Sphingomonadales; Parasphingopyxidaceae; Parasphingopyxis; unclassified Parasphingopyxis
Glycoside Hydrolases (GH) in 10 proteins; GlycosylTransferases (GT) in 33 proteins; Polysaccharide Lyases (PL) in 2 proteins; Carbohydrate Esterases (CE) in 1 proteins; Carbohydrate-Binding Modules (CBM) in 1 proteins

GH3
  HFP51_00040 (NagZ) [QLC20713.1]
GH23
  HFP51_04235 [QLC21460.1]
  HFP51_05300 [QLC21642.1]
GH25
  HFP51_06360 [QLC21831.1]
GH36
  HFP51_07360 [QLC22011.1]
GH42
  HFP51_07355 [QLC22010.1]
GH102
  HFP51_05765 [QLC21725.1]
GH103
  HFP51_04395 [QLC21485.1]
GH171
  HFP51_04795 [QLC21556.1]
GH188
  HFP51_07350 [QLC23449.1]
GT2
  HFP51_08805 [QLC22265.1]
  HFP51_01165 [QLC20914.1]
  HFP51_08230 [QLC22164.1]
  HFP51_09855 [QLC22458.1]
  HFP51_09840 [QLC22455.1]
  HFP51_09885 [QLC22462.1]
  HFP51_01965 (fragment) [QLC21057.1]
  HFP51_03820 [QLC21386.1]
  HFP51_10615 [QLC22587.1]
GT2+GT4
  HFP51_01175 [QLC20916.1]
GT4
  HFP51_07220 [QLC23444.1]
  HFP51_04000 [QLC23386.1]
  HFP51_03480 [QLC21326.1]
  HFP51_03470 [QLC21324.1]
  HFP51_03190 [QLC21277.1]
  HFP51_01450 [QLC20966.1]
  HFP51_02990 [QLC21241.1]
  HFP51_01960 [QLC21056.1]
  HFP51_02105 [QLC21085.1]
  HFP51_08495 [QLC22210.1]
GT26
  HFP51_09835 [QLC22454.1]
GT28
  HFP51_14615 (MurG) [QLC23316.1]
GT51
  HFP51_00905 [QLC23334.1]
  HFP51_11165 [QLC22687.1]
  HFP51_02070 [QLC21078.1]
  HFP51_05185 (MtgA) [QLC21624.1]
GT107+GT107
  HFP51_06255 [QLC21813.1]
GT119
  HFP51_02995 (RodA) [QLC21242.1]
  HFP51_14610 [QLC23567.1]
GT121
  HFP51_01430 [QLC20962.1]
GTnc
  HFP51_03460 [QLC21323.1]
  HFP51_12810 [QLC22988.1]
PL6
  HFP51_00425 [QLC20781.1]
PL17
  HFP51_00430 [QLC20782.1]
CE4
  HFP51_13420 [QLC23094.1]
CBM50+CBM50
  HFP51_02795 [QLC23366.1]